5-phospho-alpha-D-ribose 1-diphosphate biosynthesis in Novosphingobium silvae

Class: Metabolic intermediate biosynthesis. Proteins placed by automatic annotation (unreviewed entries).

Sub-pathway: 5-phospho-alpha-D-ribose 1-diphosphate from D-ribose 5-phosphate (route I)
Step 1 of 1: ribose-phosphate diphosphokinase (EC 2.7.6.1). Genes: prs (GR702_00380, A0A7X4GDB7)
  D-ribose 5-phosphate + ATP = 5-phospho-alpha-D-ribose 1-diphosphate + AMP + H(+) [RHEA:15609]
